Flagellar assembly - Aquifex aeolicus
KEGG pathway aae02040
Organism: Aquifex aeolicus (Prokaryotes > Bacteria > Aquificota > Aquifex)
Projected from a reference pathway through KEGG orthologs, so not all of it need apply to this organism.
Class: Cellular Processes > Cell motility

## Genes
fliE (aq_1182a): flagellar hook-basal body protein [K02408]
fliF (aq_1182): Flagellar M-ring protein [K02409]
fliG (aq_653): flagellar switch protein FliG [K02410]
aq_1596: putative protein [K02411]
fliI (aq_1595): flagellar export protein [K02412; EC 7.4.2.8]
fliL (aq_1860): flagellar biosynthesis FliL [K02415]
fliN (aq_1539): flagellar switch protein FliN [K02417]
fliP (aq_1920): flagellar biosynthetic protein FliP [K02419]
fliQ (aq_1962): flagellar biosynthesis protein FliQ [K02420]
fliR (aq_1961): flagellar biosynthetic protein FliR [K02421]
flhA (aq_1212): flagellar export protein [K02400]
flhB (aq_2014): flagellar biosynthetic protein FlhB [K02401]
flgA (aq_833): flagellar protein FlgA [K02386]
flgB (aq_1184): flagellar basal body rod protein FlgB [K02387]
flgC (aq_1183): flagellar biosynthesis FlgC [K02388]
aq_1858: flagellar hook assembly protein [K02389]
flgE (aq_1859): flagellar hook protein FlgE [K02390]
flgG1 (aq_2051): flagellar hook basal-body protein FlgG [K02391]
flgG2 (aq_834): flagellar hook basal-body protein FlgG [K02392]
flgH (aq_1714): flagellar L-ring protein FlgH [K02393]
flgI (aq_1713): flagellar P-ring protein FlgI [K02394]
flgK (aq_1662): flagellar hook associated protein FlgK [K02396]
flgL (aq_1663): flagellar hook associated protein FlgL [K02397]
fliC (aq_1998): flagellin [K02406]
fliD (aq_2001): flagellar hook associated protein FliD [K02407]
fliS (aq_2002): flagellar protein FliS [K02422]
motA (aq_1003): flagellar motor protein MotA [K02556]
motB2 (aq_1001): flagellar motor protein MotB-like [K02557]
motB1 (aq_1002): flagellar motor protein MotB [K02557]
flgM (aq_357a): anti sigma factor FlgM [K02398]
rpoS (aq_1452): RNA polymerase sigma factor RpoS [K03086]
rpoD (aq_1490): RNA polymerase sigma factor RpoD [K03086]
rpoN (aq_599): RNA polymerase sigma factor RpoN [K03092]
fliA (aq_1218): RNA polymerase sigma factor FliA [K02405]
